One subsystem of Gut microbiome atlas model msp_1777, a genome-scale metabolic model of unclassified Lachnospiraceae (metagenomic species pangenome msp_1777): 6 reactions.
The model file names no subsystems; reactions are grouped by the subsystem or pathway that their identifiers have in BiGG, VMH, KEGG or MetaCyc, so a group may be only a fragment of its pathway.

1. Isocitrate:NADP+ oxidoreductase (decarboxylating), EC 1.1.1.42
   NADP + Isocitrate → NADPH + CO2 + 2-Oxoglutarate  (cytosol)

2. glutathione hydralase (periplasmic), EC 2.3.2.2, 3.4.11.4
   H2O + GSH ⇌ L-Glutamate + Cys-Gly  (cytosol)

3. membrane alanyl aminopeptidase, EC 3.4.11.2, 3.4.11.1, 3.4.11.23, 3.4.13.3
   H2O + Cys-Gly ⇌ Glycine + L-Cysteine  (cytosol)

4. S-adenosylmethioninamine:cadaverine 3-aminopropyltransferase, EC 2.5.1.16
   S-Adenosylmethioninamine + Cadaverine → H+ + 5-Methylthioadenosine + Aminopropylcadaverine  (cytosol)

5. 2'-deoxyribonucleoside-diphosphate:tryparedoxin-disulfide, EC 1.17.4.1
   H2O + 2'-Deoxyribonucleoside diphosphate + Tryparedoxin disulfide → 2 H+ + Ribonucleoside diphosphate + Tryparedoxin  (cytosol)

6. 2'-deoxyribonucleoside-diphosphate:trypanothione-disulfide, EC 1.17.4.1
   TSH + Ribonucleoside diphosphate → H2O + TSST + 2'-Deoxyribonucleoside diphosphate  (cytosol)

Subsystem: Glutathione metabolism